LPS lipid A biosynthesis in Paracoccus solventivorans

Class: Bacterial outer membrane biogenesis. Proteins placed by automatic annotation (unreviewed entries).

Member: glucosamine-1-phosphate N-acetyltransferase (EC 2.3.1.157); UDP-N-acetylglucosamine diphosphorylase (EC 2.7.7.23). Genes: glmU (SAMN05444389_102346, A0A1M7EW23)
  alpha-D-glucosamine 1-phosphate + acetyl-CoA = N-acetyl-alpha-D-glucosamine 1-phosphate + CoA + H(+) [RHEA:13725]
  N-acetyl-alpha-D-glucosamine 1-phosphate + UTP + H(+) = UDP-N-acetyl-alpha-D-glucosamine + diphosphate [RHEA:13509]
Member: UDP-3-O-(3-hydroxymyristoyl)glucosamine N-acyltransferase (EC 2.3.1.191). Genes: lpxD (SAMN05444389_102367, A0A1M7EW60)
  a UDP-3-O-[(3R)-3-hydroxyacyl]-alpha-D-glucosamine + a (3R)-hydroxyacyl-[ACP] = a UDP-2-N,3-O-bis[(3R)-3-hydroxyacyl]-alpha-D-glucosamine + holo-[ACP] + H(+) [RHEA:53836]
